Glutamine biosynthesis in Romboutsia sp. CE17

Genome GCF_012317385.1 (Clostridia); 3 of 6 orthologous groups present.

- GdhA, Glutamate dehydrogenase (COG0334; EC 1.4.1.2;EC 1.4.1.4): HF520_RS12370 (WP_168574315.1, 415 aa), HF520_RS14895 (WP_168574656.1, 467 aa)
  L-glutamate + NAD(+) + H2O = 2-oxoglutarate + NH4(+) + NADH + H(+); L-glutamate + NADP(+) + H2O = 2-oxoglutarate + NH4(+) + NADPH + H(+)
- GlnA, Glutamine synthetase (COG0174; EC 6.3.1.2): HF520_RS08570 (WP_168573627.1, 632 aa)
  L-glutamate + NH4(+) + ATP = L-glutamine + ADP + phosphate + H(+)
- GltD, NADPH-dependent glutamate synthase small chain (COG0493; EC 1.4.1.13): HF520_RS03575 (WP_168572719.1, 419 aa), HF520_RS06725 (WP_168573285.1, 421 aa)
  2 L-glutamate + NADP(+) = L-glutamine + 2-oxoglutarate + NADPH + H(+)
Not found in this genome: GltB1 (COG0067), GltB2 (COG0069), GltB3 (COG0070)
